DUMP biosynthesis in Lonchura striata

Class: Pyrimidine metabolism. Proteins placed by automatic annotation (unreviewed entries).

Sub-pathway: dUMP from dCTP (dUTP route)
Step 2 of 2: dUTP diphosphatase (EC 3.6.1.23). Genes: DUT (RLOC_00012475, A0A218V856)
  dUTP + H2O = dUMP + diphosphate + H(+) [RHEA:10248]
